# Protein biosynthesis > ribosome biogenesis > large ribosomal subunit (LSU) > LSU processome > pre-60S ribosomal subunit nuclear assembly > regulatory GTPase (NUG1/NSN1)

Organism: Cucumis sativus
Source: MapMan bin assignment (MapMan store resource 536)

Genes assigned to this bin (2):
- csav3_7g027900
- csav3_3g006620

Identifier: 17.1.2.2.1.9
Parent bin: Protein biosynthesis > ribosome biogenesis > large ribosomal subunit (LSU) > LSU processome > pre-60S ribosomal subunit nuclear assembly
